Photosynthesis > calvin cycle > ribulose-1,5-bisphosphat carboxylase/oxygenase (RuBisCo) activity > RuBisCo assembly > CPN60 chaperonin heterodimer > subunit beta
Carpinus fangiana, MapMan bin assignment (PLAZA 5.0)

Identifier: 1.2.1.2.1.2
Parent bin: Photosynthesis > calvin cycle > ribulose-1,5-bisphosphat carboxylase/oxygenase (RuBisCo) activity > RuBisCo assembly > CPN60 chaperonin heterodimer

Genes assigned to this bin (3):
- Cfa000490
- Cfa008821
- Cfa009549
